Organism: Strigops habroptila. Proteins placed by automatic annotation (unreviewed entries).

Sub-pathway: CDP-diacylglycerol from sn-glycerol 3-phosphate
Step 1 of 3: glycerol-3-phosphate 1-O-acyltransferase (EC 2.3.1.15). Genes: GPAM (A0A672U2C9)
  sn-glycerol 3-phosphate + an acyl-CoA = a 1-acyl-sn-glycero-3-phosphate + CoA [RHEA:15325]
  sn-glycerol 3-phosphate + hexadecanoyl-CoA = 1-hexadecanoyl-sn-glycero-3-phosphate + CoA [RHEA:35723]
  sn-glycerol 3-phosphate + (9Z)-octadecenoyl-CoA = 1-(9Z-octadecenoyl)-sn-glycero-3-phosphate + CoA [RHEA:37199]
  dodecanoyl-CoA + sn-glycerol 3-phosphate = 1-dodecanoyl-sn-glycerol 3-phosphate + CoA [RHEA:35727]
  (9Z,12Z)-octadecadienoyl-CoA + sn-glycerol 3-phosphate = 1-(9Z,12Z)-octadecadienoyl-sn-glycero-3-phosphate + CoA [RHEA:37203]
  sn-glycerol 3-phosphate + octadecanoyl-CoA = 1-octadecanoyl-sn-glycero-3-phosphate + CoA [RHEA:37195]
  1-acyl-sn-glycero-3-phospho-(1'-sn-glycerol) + an acyl-CoA = a 1,2-diacyl-sn-glycero-3-phospho-(1'-sn-glycerol) + CoA [RHEA:33203]
Step 3 of 3: phosphatidate cytidylyltransferase (EC 2.7.7.41). Genes: TAMM41 (A0A672U3E8)
  a 1,2-diacyl-sn-glycero-3-phosphate + CTP + H(+) = a CDP-1,2-diacyl-sn-glycerol + diphosphate [RHEA:16229]
Step 3 of 3: phosphatidate cytidylyltransferase (EC 2.7.7.41). Genes: CDS1 (A0A672UEY1)
  a 1,2-diacyl-sn-glycero-3-phosphate + CTP + H(+) = a CDP-1,2-diacyl-sn-glycerol + diphosphate [RHEA:16229]
  1-hexadecanoyl-2-(5Z,8Z,11Z,14Z-eicosatetraenoyl)-sn-glycero-3-phosphate + CTP + H(+) = 1-hexadecanoyl-2-(5Z,8Z,11Z,14Z-eicosatetraenoyl)-sn-glycero-3-cytidine-5'-diphosphate + diphosphate [RHEA:45652]
  1-octadecanoyl-2-(4Z,7Z,10Z,13Z,16Z,19Z-docosahexaenoyl)-sn-glycero-3-phosphate + CTP + H(+) = 1-octadecanoyl-2-(4Z,7Z,10Z,13Z,16Z,19Z-docosahexaenoyl)-sn-glycero-3-cytidine-5'-diphosphate + diphosphate [RHEA:45668]
  1,2-di-(9Z-octadecenoyl)-sn-glycero-3-phosphate + CTP + H(+) = 1,2-di-(9Z-octadecenoyl)-sn-glycero-3-cytidine-5'-diphosphate + diphosphate [RHEA:45676]
  1-octadecanoyl-2-(5Z,8Z,11Z,14Z-eicosatetraenoyl)-sn-glycero-3-phosphate + CTP + H(+) = 1-octadecanoyl-2-(5Z,8Z,11Z,14Z-eicosatetraenoyl)-sn-glycero-3-cytidine-5'-diphosphate + diphosphate [RHEA:45648]
  1-octadecanoyl-2-(9Z,12Z-octadecadienoyl)-sn-glycero-3-phosphate + CTP + H(+) = 1-octadecanoyl-2-(9Z,12Z-octadecadienoyl)-sn-glycero-3-cytidine-5'-diphosphate + diphosphate [RHEA:45660]
  1-octadecanoyl-2-(9Z-octadecenoyl)-sn-glycero-3-phosphate + CTP + H(+) = 1-octadecanoyl-2-(9Z-octadecenoyl)-sn-glycero-3-cytidine-5'-diphosphate + diphosphate [RHEA:45664]
  1,2-di-(5Z,8Z,11Z,14Z)-eicosatetraenoyl-sn-glycero-3-phosphate + CTP + H(+) = 1,2-di-(5Z,8Z,11Z,14Z-eicosatetraenoyl)-sn-glycero-3-cytidine-5'-diphosphate + diphosphate [RHEA:45656]
  1,2-di-(9Z,12Z-octadecadienoyl)-sn-glycero-3-phosphate + CTP + H(+) = 1,2-di-(9Z,12Z-octadecadienoyl)-sn-glycero-3-cytidine-5'-diphosphate + diphosphate [RHEA:45672]
Step 3 of 3: phosphatidate cytidylyltransferase (EC 2.7.7.41). Genes: CDS2 (A0A672U0B8)
  a 1,2-diacyl-sn-glycero-3-phosphate + CTP + H(+) = a CDP-1,2-diacyl-sn-glycerol + diphosphate [RHEA:16229]
  1,2-di-(5Z,8Z,11Z,14Z)-eicosatetraenoyl-sn-glycero-3-phosphate + CTP + H(+) = 1,2-di-(5Z,8Z,11Z,14Z-eicosatetraenoyl)-sn-glycero-3-cytidine-5'-diphosphate + diphosphate [RHEA:45656]
  1-octadecanoyl-2-(9Z-octadecenoyl)-sn-glycero-3-phosphate + CTP + H(+) = 1-octadecanoyl-2-(9Z-octadecenoyl)-sn-glycero-3-cytidine-5'-diphosphate + diphosphate [RHEA:45664]
  1,2-di-(9Z,12Z-octadecadienoyl)-sn-glycero-3-phosphate + CTP + H(+) = 1,2-di-(9Z,12Z-octadecadienoyl)-sn-glycero-3-cytidine-5'-diphosphate + diphosphate [RHEA:45672]
  1,2-di-(9Z-octadecenoyl)-sn-glycero-3-phosphate + CTP + H(+) = 1,2-di-(9Z-octadecenoyl)-sn-glycero-3-cytidine-5'-diphosphate + diphosphate [RHEA:45676]
  1-octadecanoyl-2-(9Z,12Z-octadecadienoyl)-sn-glycero-3-phosphate + CTP + H(+) = 1-octadecanoyl-2-(9Z,12Z-octadecadienoyl)-sn-glycero-3-cytidine-5'-diphosphate + diphosphate [RHEA:45660]
  1-octadecanoyl-2-(5Z,8Z,11Z,14Z-eicosatetraenoyl)-sn-glycero-3-phosphate + CTP + H(+) = 1-octadecanoyl-2-(5Z,8Z,11Z,14Z-eicosatetraenoyl)-sn-glycero-3-cytidine-5'-diphosphate + diphosphate [RHEA:45648]
  1-hexadecanoyl-2-(5Z,8Z,11Z,14Z-eicosatetraenoyl)-sn-glycero-3-phosphate + CTP + H(+) = 1-hexadecanoyl-2-(5Z,8Z,11Z,14Z-eicosatetraenoyl)-sn-glycero-3-cytidine-5'-diphosphate + diphosphate [RHEA:45652]
  1-octadecanoyl-2-(4Z,7Z,10Z,13Z,16Z,19Z-docosahexaenoyl)-sn-glycero-3-phosphate + CTP + H(+) = 1-octadecanoyl-2-(4Z,7Z,10Z,13Z,16Z,19Z-docosahexaenoyl)-sn-glycero-3-cytidine-5'-diphosphate + diphosphate [RHEA:45668]

Pathway: CDP-diacylglycerol biosynthesis (phospholipid metabolism) in Strigops habroptila.
